# Two-component system - Bacillus licheniformis ATCC 14580
KEGG pathway bli02020
Organism: Bacillus licheniformis ATCC 14580 (Prokaryotes > Bacteria > Bacilli > Bacillus)
Derived from the reference map by orthology, which does not show that the pathway is active here.
Class: Environmental Information Processing > Signal transduction

Two-component signal transduction systems enable bacteria to sense, respond, and adapt to changes in their environment or in their intracellular state. Each two-component system consists of a sensor protein-histidine kinase (HK) and a response regulator (RR). In the prototypical two-component pathway, the sensor HK phosphorylates its own conserved His residue in response to a signal(s) in the environment. Subsequently, the phosphoryl group of HK is transferred onto a specific Asp residue on the RR. The activated RR can then effect changes in cellular physiology, often by regulating gene expression. Two-component pathways thus often enable cells to sense and respond to stimuli by inducing changes in transcription.

Interactions and regulation (reference wiring, genes placed by orthology):
- Orthophosphate is linked to phoR (relation type not given).
- phoR activates phoP/yclJ by phosphorylation.
- phoP/yclJ induces expression of phoB and phoD/BL05301 [phoD].
- cssS activates cssR by phosphorylation.
- cssR induces expression of htrA/htrB.
- degS activates degU by phosphorylation.
- Bacitracin/Ramoplanin A2/Vancomycin is linked to liaS (relation type not given).
- liaS activates liaR by phosphorylation.
- liaR induces expression of liaI, liaH, liaG, liaS and liaR.
- desK activates desR by phosphorylation.
- desR induces expression of des/BL02692 [FAD6].
- Oxygen is linked to resE (relation type not given).
- resE activates resD by phosphorylation.
- resD induces expression of ctaA.
- yycG activates yycF by phosphorylation.
- yycF induces expression of sacB.
- Oxygen is linked to BL02057 [nreB] (relation type not given).
- BL02057 [nreB] activates BL02058 [nreC] by phosphorylation.
- BL02058 [nreC] induces expression of BL02057 [nreB], BL02058 [nreC], narG, narH, narJ and narI.
- ydfH activates ydfI by phosphorylation.
- ydfI induces expression of ydfJ.
- Bacitracin is linked to bceS (relation type not given).
- bceS activates bceR by phosphorylation.
- bceR induces expression of bceA and bceB.
- The complex of cheA + tlpB group (tlpB, mcpC, mcpB, tlpA, mcpA, yoaH, BL00904 [mcp], BL02582 [mcp]) + cheW activates cheY/ccdB, cheB and cheV by phosphorylation.
- cheB inhibits tlpB group by demethylation.
- cheR activates tlpB group by methylation.
- spaK activates spaR by phosphorylation.
- spaR induces expression of lanP, spaK, spaR, spaF, spaE and spaG.
- kinA activates spo0F by phosphorylation.
- spo0F activates spo0B by phosphorylation.
- spo0B activates spo0A by phosphorylation.
- kinC activates spo0A and spo0F by phosphorylation.
- kinD activates spo0F and spo0A by phosphorylation.
- kinE activates spo0F and spo0A by phosphorylation.
- Magnesium cation/Citrate is linked to citS (relation type not given).
- citS activates citT by phosphorylation.
- citT induces expression of citM.
- (S)-Malate is linked to malK (relation type not given).
- malK activates malR.
- malR induces expression of ytsJ group (ytsJ, maeA, mleA, malS) and maeN/cimH.
- lytS activates lytT by phosphorylation.
- lytT induces expression of lrgA and lrgB.
- L-Glutamine is linked to glnK (relation type not given).
- glnK activates glnL by phosphorylation.
- glnL induces expression of glsA/ylaM and glnT.
- yesM/BL01744 [yesM] activates yesN/BL01745 [yesN] by phosphorylation.
- flgM inhibits sigD.

Genes:
- phoR (BL00395): two-component sensor histidine kinase [K07636; EC 2.7.13.3]
- phoP (BL00396): two-component response regulator [K07658]
- yclJ (BL00656): two-component response regulator YclJ [K07658]
- phoB (BL01381): alkaline phosphatase III [K01077; EC 3.1.3.1]
- phoD (BL01643): phosphodiesterase/alkaline phosphatase D [K01113; EC 3.1.3.1]
- BL05301: phosphodiesterase/alkaline phosphatase D [K01113; EC 3.1.3.1]
- pstS (BL03157): phosphate ABC transporter (binding protein) [K02040]
- cssS (BL00749): two-component sensor histidine kinase [K07650; EC 2.7.13.3]
- cssR (BL00750): two-component response regulator [K07770]
- htrA (BL03742): serine protease HtrA [K04771; EC 3.4.21.107]
- htrB (BL00734): putative serine protease [K04771; EC 3.4.21.107]
- hag (BL03374): flagellin protein Hag [K02406]
- sigD (BL01246): RNA polymerase sigma-28 factor (sigma-D) [K02405]
- ytxD (BL00442): flagellar motor apparatus protein [K02556]
- motA (BL03639): motility protein A [K02556]
- BL03335: conserved hypothetical protein [K07793]
- BL03334: conserved hypothetical protein [K07794]
- BL03332: conserved hypothetical protein [K07795]
- resE (BL00657): two-component sensor histidine kinase ResE [K07651; EC 2.7.13.3]
- resD (BL00658): two-component response regulator ResD [K07775]
- ctaA (BL02999): heme-containing membrane protein CtaA [K02259; EC 1.17.99.9]
- yycG (BL02372): two-component sensor histidine kinase [K07652; EC 2.7.13.3]
- yycF (BL02371): putative two-component response regulator YycF [K07668]
- sacB (BL02216): levansucrase, Glycoside Hydrolase Family 68 [K00692; EC 2.4.1.10]
- dnaA (BL00076): DnaA [K02313]
- bceS (BL00210): Histidine kinase, homodimeric [K11629; EC 2.7.13.3]
- bceR (BL00211): two-component response regulator [K11630]
- bceA (BL00209): ABC transporter,ATP/GTP-binding site motif A (P-loop) [K11631]
- bceB (BL00208): bacitracine efflux ABC transport system permease [K11632]
- dltA (BL03934): D-alanyl-D-alanine carrier protein ligase (Dcl) [K03367; EC 6.1.1.13]
- dltB (BL03933): DltB [K03739]
- dltC (BL03932): D-alanyl carrier protein [K14188; EC 6.1.1.13]
- dltD (BL03931): precusor DltD [K03740]
- yfiX (BL03028): conserved membrane protein YfiX [K14205; EC 2.3.2.3]
- yxdK (BL02955): Histidine kinase, homodimeric [K11633; EC 2.7.13.3]
- BL00258: two-component sensor histidine kinase. potential cognate response regulator is YxdJ [K11633; EC 2.7.13.3]
- yxdL (BL02956): ABC transporter [K11635]
- BL00257: ABC transport system ATP-binding protein [K11635]
- yxdM (BL02957): GTP-binding signal recognition particle (SRP54) G-domain [K11636]
- BL00256: ABC transport system permease protein [K11636]
- yodJ (BL01438): putative carboxypeptidase [K07260; EC 3.4.17.14]
- spaK (BL01675): two-component sensor histidine kinase SpaK [K20487; EC 2.7.13.3]
- spaR (BL01674): SpaR [K20488]
- lanP (BL00930): intracellular serine protease [K20486; EC 3.4.21.-]
- spaF (BL01671): ABC transporter SpaF [K20490]
- spaE (BL01672): SpaE [K20491]
- spaG (BL01673): SpaG [K20492]
- kinA (BL03576): two-component sensor histidine kinase [K02491; EC 2.7.13.3]
- kapB (BL02533): kinase-associated protein B [K06347]
- kinC (BL01611): two-component sensor histidine kinase [K07698; EC 2.7.13.3]
- kinD (BL03637): two-component sensor histidine kinase [K13532; EC 2.7.13.3]
- kinE (BL03536): two-component sensor histidine kinase [K13533; EC 2.7.13.3]
- spo0F (BL03968): two-component response regulator [K02490]
- spo0B (BL01158): sporulation initiation phosphotransferase [K06375; EC 2.7.-.-]
- spo0A (BL01518): two-component response regulator [K07699]
- citS (BL00910): two-component sensor histidine kinase [K11637; EC 2.7.13.3]
- citT (BL00911): two-component response regulator [K11638]
- citM (BL00913): secondary transporter of divalent metal ions/citrate complexes [K11639]
- malK (BL02538): putative Histidine kinase [K11614; EC 2.7.13.3]
- malR (BL02539): hypothetical conserved protein [K11615]
- ytsJ (BL00406): malate dehydrogenase isozyme YtsJ [K00027; EC 1.1.1.38]
- maeA (BL03976): malate dehyrogenase isozyme [K00027; EC 1.1.1.38]
- mleA (BL00922): malolactic enzyme [K00027; EC 1.1.1.38]
- malS (BL00044): malate dehydrogenase (decarboxylating) [K00027; EC 1.1.1.38]
- maeN (BL02543): Na+/malate symporter MaeN [K11616]
- cimH (BL02959): Citrate carrier protein [K11616]
- lytS (BL00380): two-component sensor histidine kinase [K07704; EC 2.7.13.3]
- lytT (BL00379): two-component response regulator [K07705]
- lrgA (BL00359): LrgA family [K05338]
- lrgB (BL00358): LrgB-like protein [K05339]
- narG (BL01172): nitrate reductase (alpha subunit) [K00370; EC 1.7.5.1, 1.7.99.-]
- narH (BL01173): nitrate reductase (beta subunit) [K00371; EC 1.7.5.1, 1.7.99.-]
- narI (BL01175): nitrate reductase (gamma subunit) [K00374; EC 1.7.5.1, 1.7.99.-]
- narJ (BL01174): nitrate reductase (protein J) [K00373]
- csrA (BL03373): carbon storage regulator [K03563]
- comX (BL02607): competence pheromone precursor (pheromone peptide aa 46->55, modified) [K02253]
- comA (BL02604): two-component response regulator [K07691]
- BL03875: two-component response regulator [K07691]
- degS (BL03360): two-component sensor histidine kinase [K07777; EC 2.7.13.3]
- degU (BL03361): two-component response regulator [K07692]
- desK (BL02105): two-component sensor histidine kinase esponsible for cold induction of the des gene [K07778; EC 2.7.13.3]
- desR (BL02104): two-component response regulator responsible for cold induction of the des gene [K07693]
- BL02692: fatty acid desaturase [K10255; EC 1.14.19.23, 1.14.19.45]
- des (BL02106): fatty acid desaturase [K10255; EC 1.14.19.23, 1.14.19.45]
- liaS (BL00729): two-component sensor histidine kinase LiaS [K11617; EC 2.7.13.3]
- liaR (BL00730): two-component response regulator LiaR [K11618]
- liaI (BL00725): conserved membrane protein LiaI [K11619]
- liaH (BL00726): putative phage shock protein YvqH [K11620]
- liaG (BL00727): conserved protein LiaG [K11621]
- liaF (BL00728): conserved protein LiaF [K11622]
- BL02057: two-component sensor histidine kinase [K07683; EC 2.7.13.3]
- BL02058: two-component response regulator [K07696]
- ydfH (BL03938): Histidine kinase YdfH [K11623; EC 2.7.13.3]
- ydfI (BL03937): putative transcriptional regulator YdfI [K11624]
- ydfJ (BL03936): Sterol-sensing 5TM box YdfJ [K11625]
- nrgB (BL02457): nitrogen-regulated PII-like protein [K04751]
- BL01313: nitrogen-regulated PII-like protein [K04751]
- glnA (BL03233): glutamine synthetase [K01915; EC 6.3.1.2]
- yodS (BL01426): Coenzyme A transferase [K01034; EC 2.8.3.8, 2.8.3.9]
- mmgA (BL03925): acetyl-CoA acetyltransferase [K00626; EC 2.3.1.9]
- sigL (BL03454): RNA polymerase sigma-54 factor (sigma-L) [K03092]
- cheR (BL02780): methyl-accepting chemotaxis proteins (MCPs) methyltransferase [K00575; EC 2.1.1.80]
- tlpB (BL01736): methyl-accepting chemotaxis protein [K03406]
- BL00904: methyl-accepting chemotaxis protein [K03406]
- BL02582: methyl-accepting chemotaxis protein [K03406]
- mcpC (BL03572): methyl-accepting chemotaxis protein [K03406]
- mcpB (BL02579): methyl-accepting chemotaxis protein [K03406]
- tlpA (BL01850): methyl-accepting chemotaxis protein [K03406]
- mcpA (BL02581): methyl-accepting chemotaxis protein [K03406]
- yoaH (BL00260): putative methyl-accepting chemotaxis protein YoaH [K03406]
- cheW (BL01249): CheW chemotaxis protein [K03408]
- cheA (BL01250): two-component sensor histidine kinase CheA [K03407; EC 2.7.13.3]
- cheY (BL01260): two-component response regulator [K03413]
- ccdB (BL02938): putative two-component response regulator [K03413]
- cheB (BL01251): methyl-accepting chemotaxis proteins (MCP)-glutamate methylesterase and two-component response regulator-like protein CheB [K03412; EC 3.1.1.61, 3.5.1.44]
- cheV (BL03579): CheV [K03415]
- glnK (BL01640): Two component Histidine kinase [K07717; EC 2.7.13.3]
- glnL (BL01641): CheY-like,Response regulator receiver [K07719]
- glsA (BL01786): Glutaminase [K01425; EC 3.5.1.2]
- ylaM (BL02973): Glutaminase YlaM [K01425; EC 3.5.1.2]
- glnT (BL01785): Sodium:alanine symporter [K11626]
- yesM (BL03796): two-component sensor histidine kinase YesM [K07718; EC 2.7.13.3]
- BL01744: putative Histidine kinase [K07718; EC 2.7.13.3]
- BL01745: transcriptional regulator [K07720]
- yesN (BL03795): two-component response regulator YesN [K07720]
- cydA (BL00923): cytochrome bd ubiquinol oxidase (subunit I) [K00425; EC 7.1.1.7]
- ythA (BL02400): Cytochrome bd ubiquinol oxidase, subunit I [K00425; EC 7.1.1.7]
- cydB (BL00924): cytochrome bd ubiquinol oxidase (subunit II) [K00426; EC 7.1.1.7]
- ythB (BL02401): conserved hypothetical protein YthB [K00426; EC 7.1.1.7]
- yfkJ (BL03081): protein-tyrosine phosphatase YfkJ [K25307; EC 3.1.3.48]
- mnaA (BL02459): UDP-N-acetylglucosamine 2-epimerase [K01791; EC 5.1.3.14]
- BL00724: Carbohydrate Esterase Family 8 protein [K01051; EC 3.1.1.11]
- bglC (BL01471): endo-1,4-beta-glucanase, Glycoside hydrolase Family 5 [K01179; EC 3.2.1.4]
- celC (BL01230): Glycoside Hydrolase Family 5 [K01179; EC 3.2.1.4]
- celA (BL01232): Glycoside Hydrolase Family 9 [K01179; EC 3.2.1.4]
- flgM (BL03367): anti-sigma factor repressor of sigma-D-dependent transcription [K02398]
